A KEGG organism pathway
Organism: Mycolicibacterium mucogenicum (Prokaryotes > Bacteria > Actinomycetota > Mycolicibacterium)
The steps and any description are KEGG's general ones. This genome's genes are matched to them by orthology.
Only part of this genome's gene assignments is listed here.

Genes
C1S78_014415: beta-mannosidase [K01192; EC 3.2.1.25]

This pathway is Other glycan degradation - Mycolicibacterium mucogenicum.
KEGG pathway mmuc00511
Class: Metabolism > Glycan biosynthesis and metabolism
